Fe-Mo cofactor biosynthesis in Anaerospora hongkongensis

Class: Cofactor biosynthesis. Proteins placed by automatic annotation (unreviewed entries).

Other members. Genes: EV210_105206 (A0A4R1PZP0), EV210_105204 (A0A4R1Q291), EV210_10854 (A0A4R1Q5N1)
